Organism: Roseibium hamelinense. Proteins placed by automatic annotation (unreviewed entries).

Other members. Genes: JM93_00528 (A0A562TJ41)

Pathway: prephenate biosynthesis (metabolic intermediate biosynthesis) in Roseibium hamelinense.
